Pathway: Nicotinate and nicotinamide metabolism - Nitrosopumilus oxyclinae
KEGG pathway nox00760
Organism: Nitrosopumilus oxyclinae (Prokaryotes > Archaea > Nitrososphaerota > Nitrosopumilus)
Projected from a reference pathway through KEGG orthologs, so not all of it need apply to this organism.
Class: Metabolism > Metabolism of cofactors and vitamins

NAD biosynthesis, aspartate => quinolinate => NAD (module M00115, partly present):
(1) L-Aspartate => Iminoaspartate. L-Aspartate + NAD+ <=> Iminoaspartate + NADH + H+ (R07410, EC 1.4.1.21). Catalysed by aspartate dehydrogenase: C5F49_06750. Alternatively: L-Aspartate + NADP+ <=> Iminoaspartate + NADPH + H+ (R07407, EC 1.4.1.21). Catalysed by aspartate dehydrogenase: C5F49_06750.
(2) Iminoaspartate => Quinolinate. Quinolinate + 2 H2O + Orthophosphate <=> Iminoaspartate + Glycerone phosphate (R04292, EC 2.5.1.72). Catalysed by quinolinate synthase: C5F49_06745.
(3) Quinolinate => Nicotinate D-ribonucleotide. Nicotinate D-ribonucleotide + Diphosphate + CO2 <=> Quinolinate + 5-Phospho-alpha-D-ribose 1-diphosphate (R03348, EC 2.4.2.19). Catalysed by nicotinate-nucleotide pyrophosphorylase (carboxylating): nadC (C5F49_06735).
(4) Nicotinate D-ribonucleotide <=> Deamino-NAD+. ATP + Nicotinate D-ribonucleotide <=> Diphosphate + Deamino-NAD+ (R03005, EC 2.7.7.1). Catalysed by nicotinamide-nucleotide adenylyltransferase: C5F49_08780.
(5) Deamino-NAD+ => NAD+. ATP + Deamino-NAD+ + Ammonia <=> AMP + Diphosphate + NAD+ (R00189, EC 6.3.1.5). Catalysed by NAD+ synthase: C5F49_03685.

Further reactions:
- Succinate semialdehyde => Succinate. Succinate semialdehyde + NAD+ + H2O <=> Succinate + NADH + H+ (R00713, EC 1.2.1.16). Catalysed by succinate-semialdehyde dehydrogenase / glutarate-semialdehyde dehydrogenase: C5F49_08315.
- Succinate semialdehyde => Succinate. Succinate semialdehyde + NADP+ + H2O <=> Succinate + NADPH + H+ (R00714, EC 1.2.1.16, 1.2.1.79). Catalysed by succinate-semialdehyde dehydrogenase / glutarate-semialdehyde dehydrogenase: C5F49_08315.
- Nicotinamide D-ribonucleotide <=> NAD+. ATP + Nicotinamide D-ribonucleotide <=> Diphosphate + NAD+ (R00137, EC 2.7.7.1). Catalysed by nicotinamide-nucleotide adenylyltransferase: C5F49_08780.
- NAD+ => NADP+. ATP + NAD+ <=> ADP + NADP+ (R00104, EC 2.7.1.23). Catalysed by NAD+ kinase: C5F49_02370, C5F49_04045.
- NAD+ => Nicotinamide. NAD+ + Histone N6-acetyl-L-lysine + H2O <=> Nicotinamide + Histone-L-lysine + O-Acetyl-ADP-ribose + H+ (R10633, EC 2.3.1.286). Catalysed by NAD-dependent protein deacetylase/lipoamidase: C5F49_09085.
- NAD+ => Nicotinamide. NAD+ + Protein N6-acetyl-L-lysine + H2O <=> Nicotinamide + Protein lysine + O-Acetyl-ADP-ribose + H+ (R10634, EC 2.3.1.286). Catalysed by NAD-dependent protein deacetylase/lipoamidase: C5F49_09085.
